A KEGG organism pathway
Organism: Corynebacterium pyruviciproducens (Prokaryotes > Bacteria > Actinomycetota > Corynebacterium)
Projected from a reference pathway through KEGG orthologs, so not all of it need apply to this organism.

Interactions and regulation (reference wiring, genes placed by orthology):
* Key: -> activation, -| inhibition, => induced expression, =| repressed expression, --- binding, -+- dissociation, ..> indirect effect, -/- lost interaction, ... state change.
* ptsP -> CYJ47_05100 [ptsH] (phosphorylation)
* CYJ47_05100 [ptsH] -> nagE; CYJ47_12115 [scrA]; CYJ47_09585 [bglF]; the complex of CYJ47_12230 [gatB] + CYJ47_12225 [gatC] + CYJ47_12235 [gatA]; the complex of CYJ47_12480 [ulaC] + CYJ47_12485 [ulaB] (phosphorylation)
* nagE is linked to N-Acetyl-D-glucosamine 6-phosphate (relation type not given)
* CYJ47_09585 [bglF] is linked to Arbutin 6-phosphate/Salicin 6-phosphate (relation type not given)
* CYJ47_12115 [scrA] is linked to Sucrose 6-phosphate (relation type not given)
* The complex of CYJ47_12230 [gatB] + CYJ47_12225 [gatC] + CYJ47_12235 [gatA] is linked to Galactitol 1-phosphate (relation type not given)
* The complex of CYJ47_12480 [ulaC] + CYJ47_12485 [ulaB] is linked to L-Ascorbate 6-phosphate (relation type not given)
* CYJ47_05100 [ptsH] -> CYJ47_05105 [fruA] (phosphorylation)
* CYJ47_05110 [fruK] is linked to beta-D-Fructose 1,6-bisphosphate (relation type not given)
* N-Acetyl-D-glucosamine is linked to nagE (relation type not given)
* Sucrose is linked to CYJ47_12115 [scrA] (relation type not given)
* Arbutin/Salicin is linked to CYJ47_09585 [bglF] (relation type not given)
* Galactitol is linked to the complex of CYJ47_12230 [gatB] + CYJ47_12225 [gatC] + CYJ47_12235 [gatA] (relation type not given)
* Ascorbate is linked to the complex of CYJ47_12480 [ulaC] + CYJ47_12485 [ulaB] (relation type not given)

Genes:
* ptsP (CYJ47_01155): phosphoenolpyruvate--protein phosphotransferase [K08483; EC 2.7.3.9]
* CYJ47_05100: HPr family phosphocarrier protein [K02784]
* nagE (CYJ47_12720): N-acetylglucosamine-specific PTS transporter subunit IIBC [K02804; EC 2.7.1.193]
* CYJ47_12115: sucrose-specific PTS transporter subunit IIBC [K02810; EC 2.7.1.211]
* CYJ47_09585: beta-glucoside-specific PTS transporter subunit IIABC [K02757; EC 2.7.1.-]
* CYJ47_12235: PTS sugar transporter subunit IIA [K02773; EC 2.7.1.200]
* CYJ47_12230: PTS sugar transporter subunit IIB [K02774; EC 2.7.1.200]
* CYJ47_12225: PTS transporter subunit IIC [K02775]
* CYJ47_12480: PTS sugar transporter subunit IIA [K02821; EC 2.7.1.194]
* CYJ47_12485: PTS sugar transporter subunit IIB [K02822; EC 2.7.1.194]
* CYJ47_05105: fructose-specific PTS transporter subunit EIIC [K02770; EC 2.7.1.202]
* CYJ47_05110: 1-phosphofructokinase family hexose kinase [K00882; EC 2.7.1.56]

Name of this pathway: Phosphotransferase system (PTS) - Corynebacterium pyruviciproducens
KEGG pathway cpyr02060
Class: Environmental Information Processing > Membrane transport
